A KEGG organism pathway
Organism: Deefgea tanakiae (Prokaryotes > Bacteria > Betaproteobacteria > Deefgea)
Projected from a reference pathway through KEGG orthologs, so not all of it need apply to this organism.

[Reactions]
* 3-Oxo-OPC8-CoA => OPC6-CoA. OPC6-CoA + Acetyl-CoA <=> CoA + 3-Oxo-OPC8-CoA (R07891, EC 2.3.1.16). Catalysed by acetyl-CoA acyltransferase: K4H28_05490.
* 3-Oxo-OPC6-CoA => OPC4-CoA. OPC4-CoA + Acetyl-CoA <=> CoA + 3-Oxo-OPC6-CoA (R07895, EC 2.3.1.16). Catalysed by acetyl-CoA acyltransferase: K4H28_05490.
* 3-Oxo-OPC4-CoA => (+)-7-Isojasmonic acid CoA. (+)-7-Isojasmonic acid CoA + Acetyl-CoA <=> CoA + 3-Oxo-OPC4-CoA (R07899, EC 2.3.1.16). Catalysed by acetyl-CoA acyltransferase: K4H28_05490.

Name of this pathway: alpha-Linolenic acid metabolism - Deefgea tanakiae
KEGG pathway dtk00592
Class: Metabolism > Lipid metabolism
